Pathway: Peroxisome - Arsenicicoccus sp. oral taxon 190
KEGG pathway ars04146
Organism: Arsenicicoccus sp. oral taxon 190 (Prokaryotes > Bacteria > Actinomycetota > Arsenicicoccus)
The steps and any description are KEGG's general ones. This genome's genes are matched to them by orthology.
Class: Cellular Processes > Transport and catabolism

Genes
* ADJ73_02205: long-chain fatty acid--CoA ligase [K01897; EC 6.2.1.3]
* ADJ73_06535: AMP-dependent synthetase [K01897; EC 6.2.1.3]
* ADJ73_10105: AMP-dependent synthetase [K01897; EC 6.2.1.3]
* ADJ73_10520: hypothetical protein [K01897; EC 6.2.1.3]
* ADJ73_10525: hypothetical protein [K01897; EC 6.2.1.3]
* ADJ73_13575: long-chain fatty acid--CoA ligase [K01897; EC 6.2.1.3]
* ADJ73_08820: hypothetical protein [K03426; EC 3.6.1.22]
* ADJ73_16335: isocitrate dehydrogenase [K00031; EC 1.1.1.42]
* ADJ73_00910: hydroxymethylglutaryl-CoA lyase [K01640; EC 4.1.3.4]
* ADJ73_01410: catalase [K03781; EC 1.11.1.6]
* ADJ73_12790: superoxide dismutase [K04564; EC 1.15.1.1]
